A KEGG organism pathway
Organism: Kwoniella botswanensis (Eukaryotes > Fungi > Basidiomycetes > Tremellomycetes)
Projected from a reference pathway through KEGG orthologs, so not all of it need apply to this organism.
Only part of this genome's gene assignments is listed here.

## Reactions
2-Oxo-3-hydroxy-4-phosphobutanoate <=> O-Phospho-4-hydroxy-L-threonine. O-Phospho-4-hydroxy-L-threonine + 2-Oxoglutarate <=> 2-Oxo-3-hydroxy-4-phosphobutanoate + L-Glutamate (R05085, EC 2.6.1.52). Catalysed by phosphoserine aminotransferase: L199_003187 (90014172).
D-Ribose 5-phosphate + D-Glyceraldehyde 3-phosphate + L-Glutamine => Pyridoxal phosphate. D-Ribose 5-phosphate + D-Glyceraldehyde 3-phosphate + L-Glutamine <=> Pyridoxal phosphate + L-Glutamate + 3 H2O + Orthophosphate (R10089, EC 4.3.3.6). Catalysed by pyridoxal 5'-phosphate synthase pdxS subunit: L199_000830 (90011817).

This pathway is Vitamin B6 metabolism - Kwoniella botswanensis.
KEGG pathway kbo00750
Class: Metabolism > Metabolism of cofactors and vitamins
